Folate biosynthesis in Caldicellulosiruptor obsidiansis (strain ATCC BAA-2073 / strain OB47)
Subsystem of Path2Models BMID000000142014, a genome-scale metabolic model of Caldicellulosiruptor obsidiansis (strain ATCC BAA-2073 / strain OB47). It holds 19 reactions and 18 genes.
The model assigns no subsystems; reactions are grouped by the KEGG pathway of their KEGG reaction, so a group may be only a fragment of its pathway. Arrows are two-way because the pipeline did not curate directions.

reaction | equation | compartment | EC | gene rule | PMID
chorismate:L-glutamine aminotransferase | chorismate(2-) + L-glutamine zwitterion ⇌ 4-amino-4-deoxychorismate(1-) + L-glutamate | intracellular | 2.6.1.85 | COB47_1996 or MetaCyc_GH1S_2180_MONOMER | -
4-amino-4-deoxychorismate pyruvate-lyase | H(+) + pyruvate + 4-aminobenzoate ⇌ 4-amino-4-deoxychorismate(1-) | intracellular | 4.1.3.38 | MetaCyc_GH1S_685_MONOMER | -
Tetrahydrofolyl-[Glu](n):L-glutamate gamma-ligase (ADP-forming) | Tetrahydrofolyl-[Glu](n) + ATP + L-glutamate ⇌ Tetrahydrofolyl-[Glu](n) + ADP + phosphate | intracellular | 6.3.2.17 | COB47_1064 | -
Tetrahydrofolate:L-glutamate gamma-ligase (ADP-forming) | ATP + (6S)-5,6,7,8-tetrahydrofolate + L-glutamate ⇌ a tetrahydrofolate-glutamate + ADP + phosphate | intracellular | 6.3.2.17 | COB47_1064 | -
7,8-dihydropteroate:L-glutamate ligase (ADP-forming) | H(+) + dihydrofolate(2-) + ADP + phosphate ⇌ ATP + L-glutamate + 7,8-dihydropteroate | intracellular | 6.3.2.12, 6.3.2.17 | COB47_1064 or MetaCyc_GH1S_1100_MONOMER | -
2-amino-4-hydroxy-6-hydroxymethyl-7,8-dihydropteridine-diphosphate:4-aminobenzoate 2-amino-4-hydroxydihydropteridine-6-methenyltransferase | 2-Amino-4-hydroxy-6-hydroxymethyl-7,8-dihydropteridine diphosphate + 4-aminobenzoate ⇌ diphosphate(3-) + 7,8-dihydropteroate | intracellular | 2.5.1.15 | COB47_0208 or MetaCyc_GH1S_209_MONOMER | -
2-amino-4-hydroxy-6-hydroxymethyl-7,8-dihydropteridine:4-aminobenzoate 2-amino-4-hydroxydihydropteridine-6-methenyltransferase | H2O + 7,8-dihydropteroate ⇌ 4-aminobenzoate + 2-amino-6-(hydroxymethyl)-7,8-dihydropteridin-4-ol | intracellular | 2.5.1.15 | COB47_0208 | -
ATP:2-amino-4-hydroxy-6-hydroxymethyl-7,8-dihydropteridine 6'-pyrophosphotransferase | H(+) + 2-Amino-4-hydroxy-6-hydroxymethyl-7,8-dihydropteridine diphosphate + AMP ⇌ ATP + 2-amino-6-(hydroxymethyl)-7,8-dihydropteridin-4-ol | intracellular | 2.7.6.3 | COB47_0210 or MetaCyc_GH1S_211_MONOMER | -
2-amino-4-hydroxy-6-(D-erythro-1,2,3-trihydroxypropyl)-7,8-dihydropteridine glycolaldehyde-lyase | 7,8-dihydroneopterin ⇌ glycolaldehyde + 2-amino-6-(hydroxymethyl)-7,8-dihydropteridin-4-ol | intracellular | 4.1.2.25 | - | -
GTP 8,9-lyase (cyclic pyranopterin monophosphate-forming) | H2O + GTP ⇌ diphosphate(3-) + cyclic pyranopterin monophosphate hydrate | intracellular | 4.1.99.18 | COB47_0766 or COB47_0767 | -
R04638 | H2O + 7,8-dihydroneopterin 3'-triphosphate(4-) ⇌ H(+) + diphosphate(3-) + 7,8-dihydroneopterin 3'-phosphate(2-) | intracellular | 3.6.1.-, 3.6.1.n4 | - | -
R04621 | phosphate + 7,8-dihydroneopterin ⇌ 7,8-dihydroneopterin 3'-phosphate(2-) + H2O | intracellular | 3.6.1.- | - | -
7-carboxy-7-carbaguanine:ammonia ligase (ADP-forming) | H(+) + H2O + 7-cyano-7-deazaguanine + ADP + phosphate ⇌ NH4(+) + ATP + 7-carboxy-7-deazaguanine | intracellular | 6.3.4.20 | COB47_0181 | -
6-carboxy-5,6,7,8-tetrahydropterin ammonia-lyase | H(+) + 6-carboxy-5,6,7,8-tetrahydropterin ⇌ NH4(+) + 7-carboxy-7-deazaguanine | intracellular | 4.3.99.3 | COB47_0198 | -
7-aminomethyl-7-carbaguanine:NADP+ oxidoreductase | 3 H(+) + 7-cyano-7-deazaguanine + 2 NADPH ⇌ 7-ammoniomethyl-7-deazaguanine + 2 NADP(+) | intracellular | 1.7.1.13 | COB47_2241 or MetaCyc_GH1S_2299_MONOMER | -
5,6,7,8-tetrahydrofolate:NADP+ oxidoreductase | H(+) + dihydrofolate(2-) + NADPH ⇌ NADP(+) + (6S)-5,6,7,8-tetrahydrofolate | intracellular | 1.5.1.3 | MetaCyc_GH1S_1413_MONOMER | -
2-Amino-4-hydroxy-6-(erythro-1,2,3-trihydroxypropyl) dihydropteridine triphosphate phosphohydrolase (alkaline optimum) | 3 H2O + 7,8-dihydroneopterin 3'-triphosphate(4-) ⇌ 2 H(+) + 3 phosphate + 7,8-dihydroneopterin | intracellular | 3.1.3.1 | COB47_2320 | -
2-amino-4-hydroxy-6-(erythro-1,2,3-trihydroxypropyl) dihydropteridine triphosphate lyase | H(+) + triphosphate(4-) + 6-pyruvoyl-5,6,7,8-tetrahydropterin ⇌ H(+) + 7,8-dihydroneopterin 3'-triphosphate(4-) | intracellular | 4.2.3.12 | COB47_0391 | -
7,8-dihydroneopterin 3'-triphosphate acetaldehyde-lyase (6-carboxy-5,6,7,8-tetrahydropterin and triphosphate-forming) | H(+) + H2O + 7,8-dihydroneopterin 3'-triphosphate(4-) ⇌ 2 H(+) + 6-carboxy-5,6,7,8-tetrahydropterin + triphosphate(4-) + acetaldehyde | intracellular | 4.1.2.50 | COB47_0391 | -

Genes: COB47_1996, MetaCyc_GH1S_2180_MONOMER, COB47_1064, MetaCyc_GH1S_1100_MONOMER, COB47_0208, MetaCyc_GH1S_209_MONOMER, COB47_0210, MetaCyc_GH1S_211_MONOMER, COB47_2320, COB47_0391, COB47_0766, COB47_0767, COB47_0198, COB47_0181, COB47_2241, MetaCyc_GH1S_2299_MONOMER, MetaCyc_GH1S_685_MONOMER, MetaCyc_GH1S_1413_MONOMER